# RNA degradation - Hydrogenimonas cancrithermarum
KEGG pathway hcj03018
Organism: Hydrogenimonas cancrithermarum (Prokaryotes > Bacteria > Campylobacterota > Hydrogenimonas)
Genes are placed on KEGG's reference pathway by orthology. The organism may not use every step.
Class: Genetic Information Processing > Folding, sorting and degradation

The correct processing, quality control and turnover of cellular RNA molecules are critical to many aspects in the expression of genetic information. In eukaryotes, two major pathways of mRNA decay exist and both pathways are initiated by poly(A) shortening of the mRNA. In the 5' to 3' pathway, this is followed by decapping which then permits the 5' to 3' exonucleolytic degradation of transcripts. In the 3' to 5' pathway, the exosome, a large multisubunit complex, plays a key role. The exosome exists in archaeal cells, too. In bacteria, endoribonuclease E, a key enzyme involved in RNA decay and processing, organizes a protein complex called degradosome. RNase E or R interacts with the phosphate-dependent exoribonuclease polynucleotide phosphorylase, DEAD-box helicases, and additional factors in the RNA-degrading complex.

Genes:
* rppH (HCR_05670): RNA pyrophosphohydrolase [K08311; EC 3.6.1.-]
* eno_1 (HCR_00870): enolase [K01689; EC 4.2.1.11]
* eno_2 (HCR_11740): enolase [K01689; EC 4.2.1.11]
* eno_3 (HCR_12910): enolase [K01689; EC 4.2.1.11]
* pnp (HCR_18370): polyribonucleotide nucleotidyltransferase [K00962; EC 2.7.7.8]
* rhlE (HCR_15590): ATP-dependent RNA helicase RhlE [K11927; EC 5.6.2.7]
* HCR_05830: ribonuclease R [K12573; EC 3.1.13.1]
* rhpA (HCR_08350): DEAD-box ATP-dependent RNA helicase RhpA [K05592; EC 5.6.2.7]
* recQ (HCR_20190): ATP-dependent DNA helicase RecQ [K03654; EC 5.6.2.4]
* rho (HCR_17120): transcription termination factor Rho [K03628]
* rny (HCR_04530): ribonuclease Y [K18682; EC 3.1.-.-]
* rnj (HCR_14490): ribonuclease J [K12574; EC 3.1.-.-]
* pfkA (HCR_00480): ATP-dependent 6-phosphofructokinase [K00850; EC 2.7.1.11]
* dnaK (HCR_05490): chaperone protein DnaK [K04043]
* groL (HCR_07000): 60 kDa chaperonin [K04077; EC 5.6.1.7]
* HCR_00720: polyphosphate kinase 2 [K22468; EC 2.7.4.34]
* HCR_01000: polyphosphate kinase 2 [K22468; EC 2.7.4.34]
* HCR_02930: polyphosphate kinase 2 [K22468; EC 2.7.4.34]
